DNA damage response > nonhomologous end-joining (NHEJ) repair > Ku70-Ku80 helicase complex
Brassica rapa, MapMan bin assignment (PLAZA 5.0)

Identifier: 14.4.1
Parent bin: DNA damage response > nonhomologous end-joining (NHEJ) repair
Child terms with annotated genes: DNA damage response > nonhomologous end-joining (NHEJ) repair > Ku70-Ku80 helicase complex > component KU70 (1); DNA damage response > nonhomologous end-joining (NHEJ) repair > Ku70-Ku80 helicase complex > component KU80 (1)

DNA damage response > nonhomologous end-joining (NHEJ) repair > Ku70-Ku80 helicase complex > component KU70 (1):
- BraA06t24447Z

DNA damage response > nonhomologous end-joining (NHEJ) repair > Ku70-Ku80 helicase complex > component KU80 (1):
BraSC267t45947Z
